Glutathione biosynthesis in Roseivivax halotolerans

Class: Sulfur metabolism. Proteins placed by automatic annotation (unreviewed entries).

Sub-pathway: glutathione from L-cysteine and L-glutamate
Step 2 of 2: glutathione synthase (EC 6.3.2.3). Genes: gshB (SAMN05421853_102393, A0A1I5WJC8)
  gamma-L-glutamyl-L-cysteine + glycine + ATP = glutathione + ADP + phosphate + H(+) [RHEA:13557]
